# Glycosphingolipid biosynthesis - lacto and neolacto series - Pempheris klunzingeri
KEGG pathway pklu00601
Organism: Pempheris klunzingeri (Eukaryotes > Animals > Fishes > other Teleostei)
Genes are placed on KEGG's reference pathway by orthology. The organism may not use every step.
Only part of this genome's gene assignments is listed here.
Class: Metabolism > Glycan biosynthesis and metabolism

## Glycosphingolipid biosynthesis, lacto-series, LacCer => Lc4Cer (module M00070, complete in this genome)
1) Lactosylceramide => Lc3Cer. UDP-N-acetyl-D-glucosamine + Lactosylceramide <=> UDP + Lc3Cer (R05971, EC 2.4.1.206). Catalysed by beta-1,3-N-acetylglucosaminyltransferase 5: b3gnt5a (139202307), b3gnt5b (139214501).
2) Lc3Cer => Lc4Cer. UDP-D-galactose + Lc3Cer <=> UDP + Lc4Cer (R06006, EC 2.4.1.86). Catalysed by beta-1,3-galactosyltransferase 1: b3galt1b (139208832), 139223853; beta-1,3-galactosyltransferase 2: 139199089.

## Further reactions
  Lc3Cer => Paragloboside. UDP-D-galactose + Lc3Cer <=> UDP + Paragloboside (R05977, EC 2.4.1.275, 2.4.1.-). Catalysed by beta-1,4-galactosyltransferase 1: b4galt1l (139206936), 139221051; beta-1,4-galactosyltransferase 2: b4galt2 (139214328); beta-1,4-galactosyltransferase 3: 139204668, b4galt3 (139209849); beta-1,4-galactosyltransferase 4: b4galt4 (139212821).
  Lc4Cer => 3'-isoLM1. CMP-N-acetylneuraminate + Lc4Cer <=> CMP + 3'-isoLM1 (R06153, EC 2.4.3.6). Catalysed by N-acetyllactosaminide alpha-2,3-sialyltransferase (sialyltransferase 6): st3gal3b (139213787); beta-galactoside alpha-2,3-sialyltransferase (sialyltransferase 4C): st3gal4 (139199956).
  Paragloboside => nLc5Cer. UDP-N-acetyl-D-glucosamine + Paragloboside <=> UDP + nLc5Cer (R05975, EC 2.4.1.149). Catalysed by N-acetyllactosaminide beta-1,3-N-acetylglucosaminyltransferase: b3gnt2a (139199306), 139207591, b3gnt2b (139211097), 139219202.
  nLc5Cer => nLc6Cer. UDP-D-galactose + nLc5Cer <=> UDP + nLc6Cer (R06033, EC 2.4.1.-). Catalysed by beta-1,4-galactosyltransferase 1: b4galt1l, 139221051; beta-1,4-galactosyltransferase 3: 139204668, b4galt3; beta-1,4-galactosyltransferase 4: b4galt4.
  nLc6Cer => nLc7Cer. UDP-N-acetyl-D-glucosamine + nLc6Cer <=> UDP + nLc7Cer (R05974, EC 2.4.1.149). Catalysed by N-acetyllactosaminide beta-1,3-N-acetylglucosaminyltransferase: b3gnt2a, 139207591, b3gnt2b, 139219202.
  VI2Fuc-nLc6 => (Gal)3 (Glc)1 (GlcNAc)2 (LFuc)2 (Cer)1. GDP-L-fucose + VI2Fuc-nLc6 <=> GDP + G00081 (R06076, EC 2.4.1.152). Catalysed by 4-galactosyl-N-acetylglucosaminide 3-alpha-L-fucosyltransferase: fut9a (139212154).
  (Gal)3 (Glc)1 (GlcNAc)2 (LFuc)2 (Cer)1 => Trifucosyl Lewis y. GDP-L-fucose + G00081 <=> GDP + Trifucosyl Lewis y (R06227, EC 2.4.1.152). Catalysed by 4-galactosyl-N-acetylglucosaminide 3-alpha-L-fucosyltransferase: fut9a.
  nLc6Cer => V3Fuc-nLc6Cer. GDP-L-fucose + nLc6Cer <=> GDP + V3Fuc-nLc6Cer (R06038, EC 2.4.1.152). Catalysed by 4-galactosyl-N-acetylglucosaminide 3-alpha-L-fucosyltransferase: fut9a.
  V3Fuc-nLc6Cer => V3Fuc,III3Fuc-nLc6Cer. GDP-L-fucose + V3Fuc-nLc6Cer <=> GDP + V3Fuc,III3Fuc-nLc6Cer (R06221, EC 2.4.1.152). Catalysed by 4-galactosyl-N-acetylglucosaminide 3-alpha-L-fucosyltransferase: fut9a.
  nLc6Cer => III3Fuc-nLc6Cer. GDP-L-fucose + nLc6Cer <=> GDP + III3Fuc-nLc6Cer (R06230, EC 2.4.1.152). Catalysed by 4-galactosyl-N-acetylglucosaminide 3-alpha-L-fucosyltransferase: fut9a.
  IV2Fuc-nLc4Cer => III3,IV2Fuc-nLc4Cer. GDP-L-fucose + IV2Fuc-nLc4Cer <=> GDP + III3,IV2Fuc-nLc4Cer (R06095, EC 2.4.1.152). Catalysed by 4-galactosyl-N-acetylglucosaminide 3-alpha-L-fucosyltransferase: fut9a.
  Paragloboside => III3Fuc-nLc4Cer. GDP-L-fucose + Paragloboside <=> GDP + III3Fuc-nLc4Cer (R06025, EC 2.4.1.152). Catalysed by 4-galactosyl-N-acetylglucosaminide 3-alpha-L-fucosyltransferase: fut9a.
  Sialyl-3-paragloboside => 3',8'-LD1. CMP-N-acetylneuraminate + Sialyl-3-paragloboside <=> CMP + 3',8'-LD1 (R06032, EC 2.4.3.8). Catalysed by alpha-N-acetylneuraminate alpha-2,8-sialyltransferase (sialyltransferase 8A): st8sia1 (139221684).
  nLc8Cer => (Gal)4 (Glc)1 (GlcNAc)3 (LFuc)1 (Cer)1. GDP-L-fucose + nLc8Cer <=> GDP + G00084 (R06039, EC 2.4.1.152). Catalysed by 4-galactosyl-N-acetylglucosaminide 3-alpha-L-fucosyltransferase: fut9a.
  (Gal)4 (Glc)1 (GlcNAc)3 (LFuc)1 (Cer)1 => (Gal)4 (Glc)1 (GlcNAc)3 (LFuc)2 (Cer)1. GDP-L-fucose + G00084 <=> GDP + G00085 (R06222, EC 2.4.1.152). Catalysed by 4-galactosyl-N-acetylglucosaminide 3-alpha-L-fucosyltransferase: fut9a.
  (Gal)4 (Glc)1 (GlcNAc)3 (LFuc)2 (Cer)1 => (Gal)4 (Glc)1 (GlcNAc)3 (LFuc)3 (Cer)1. GDP-L-fucose + G00085 <=> GDP + G00086 (R06224, EC 2.4.1.152). Catalysed by 4-galactosyl-N-acetylglucosaminide 3-alpha-L-fucosyltransferase: fut9a.

## Modules complete in this genome
  Glycosphingolipid biosynthesis, lacto-series, LacCer => Lc4Cer (M00070)
  Glycosphingolipid biosynthesis, neolacto-series, LacCer => nLc4Cer (M00071)
